S-adenosylmethioninamine biosynthesis in Amycolatopsis saalfeldensis

Class: Amine and polyamine biosynthesis. Proteins placed by automatic annotation (unreviewed entries).

Sub-pathway: S-adenosylmethioninamine from S-adenosyl-L-methionine
Step 1 of 1: adenosylmethionine decarboxylase (EC 4.1.1.50). Genes: speH (SAMN04489732_107218, A0A1H8XGU0)
  S-adenosyl-L-methionine + H(+) = S-adenosyl 3-(methylsulfanyl)propylamine + CO2 [RHEA:15981]
